AGORA2 Vitreoscilla massiliensis CSUR P2036: Thiamine metabolism
Organism: Vitreoscilla massiliensis CSUR P2036
8 reactions and 6 genes.

reaction | equation | compartment | EC | gene rule | PMID
AMPMS2: 4-amino-2-methyl-5-phosphomethylpyrimidine synthetase | 5-amino-1-(5-phospho-D-ribosyl)imidazole + H2O + NAD+ => 4-Amino-2-methyl-5-phosphomethylpyrimidine + 2 Formate + 3 H+ + NADH | cytosol | - | BN3003_RS15395 | -
PMPK: phosphomethylpyrimidine kinase | 4-Amino-2-methyl-5-phosphomethylpyrimidine + ATP => 2-Methyl-4-amino-5-hydroxymethylpyrimidine diphosphate + ADP | cytosol | 2.7.4.7 | BN3003_RS17805 | -
TMPPP: thiamine-phosphate diphosphorylase | 2-Methyl-4-amino-5-hydroxymethylpyrimidine diphosphate + 4-Methyl-5-(2-phosphoethyl)-thiazole + H+ => Diphosphate + Thiamin monophosphate | cytosol | 2.5.1.3 | BN3003_RS17800 | -
TMPK: thiamine-phosphate kinase | ATP + Thiamin monophosphate => ADP + Thiamine diphosphate | cytosol | 2.7.4.16 | BN3003_RS15290 | -
AMPMS3: 4-amino-2-methyl-5-phosphomethylpyrimidine synthetase | 5-amino-1-(5-phospho-D-ribosyl)imidazole + S-Adenosyl-L-methionine => 4-Amino-2-methyl-5-phosphomethylpyrimidine + carbon monoxide + 5-Deoxyadenosine + Formate + 2 H+ + L-methionine | cytosol | - | BN3003_RS15395 | -
TMN: thiaminase | H2O + Thiamin => 4-Amino-5-hydroxymethyl-2-methylpyrimidine + 4-Methyl-5-(2-hydroxyethyl)-thiazole + H+ | cytosol | 3.5.99.2 | BN3003_RS16470 | -
HMPK1: hydroxymethylpyrimidine kinase (ATP) | 4-Amino-5-hydroxymethyl-2-methylpyrimidine + ATP => 4-Amino-2-methyl-5-phosphomethylpyrimidine + ADP + H+ | cytosol | 2.7.1.49 | BN3003_RS17805 | -
HETZK: hydroxyethylthiazole kinase | 4-Methyl-5-(2-hydroxyethyl)-thiazole + ATP => 4-Methyl-5-(2-phosphoethyl)-thiazole + ADP + H+ | cytosol | 2.7.1.50 | BN3003_RS17810 | -

Genes: BN3003_RS15395, BN3003_RS17810, BN3003_RS17805, BN3003_RS16470, BN3003_RS15290, BN3003_RS17800